Organism: Streptomyces qinzhouensis. Proteins placed by automatic annotation (unreviewed entries).

Member: enoyl-[acyl-carrier-protein] reductase (NADH) (EC 1.3.1.9). Genes: fabI (FQU76_05780, A0A5B8J4G0)
  a 2,3-saturated acyl-[ACP] + NAD(+) = a (2E)-enoyl-[ACP] + NADH + H(+) [RHEA:10240]

Pathway: mycolic acid biosynthesis (lipid metabolism) in Streptomyces qinzhouensis.
